Methionine biosynthesis in Candidatus Saccharimonas aalborgensis

Genome GCF_000392435.1 (Other_Bacteria); 1 of 10 orthologous groups present.

- MetK, S-adenosylmethionine synthetase (COG0192; EC 2.5.1.6): L336_RS04110 (WP_015641954.1, 331 aa)
Not found in this genome: ThrA (COG0460), MetA (COG1897), MetC (COG0626), MET2 (COG2021), MET17 (COG2873), MetE (COG0620), MetH1 (COG0646), MetH2 (COG1410), MetK2 (COG1812)
